# Arginine biosynthesis - Moraxella bovis
KEGG pathway mboi00220
Organism: Moraxella bovis (Prokaryotes > Bacteria > other Gammaproteobacteria > Moraxella)
Genes are placed on KEGG's reference pathway by orthology. The organism may not use every step.
Class: Metabolism > Amino acid metabolism

[Ornithine biosynthesis, glutamate => ornithine (module M00028, complete in this genome)]
1) L-Glutamate => N-Acetyl-L-glutamate. Acetyl-CoA + L-Glutamate <=> CoA + N-Acetyl-L-glutamate (R00259, EC 2.3.1.1). Catalysed by glutamate N-acetyltransferase / amino-acid N-acetyltransferase: argJ (DQF64_07980); amino-acid N-acetyltransferase: DQF64_13615.
2) N-Acetyl-L-glutamate => N-Acetyl-L-glutamate 5-phosphate. ATP + N-Acetyl-L-glutamate <=> ADP + N-Acetyl-L-glutamate 5-phosphate (R02649, EC 2.7.2.8). Catalysed by acetylglutamate kinase: argB (DQF64_10680).
3) N-Acetyl-L-glutamate 5-phosphate => N-Acetyl-L-glutamate 5-semialdehyde. N-Acetyl-L-glutamate 5-semialdehyde + Orthophosphate + NADP+ <=> N-Acetyl-L-glutamate 5-phosphate + NADPH + H+ (R03443, EC 1.2.1.38). Catalysed by N-acetyl-gamma-glutamyl-phosphate reductase: DQF64_04065.
4) N-Acetyl-L-glutamate 5-semialdehyde => N-Acetylornithine. N-Acetylornithine + 2-Oxoglutarate <=> N-Acetyl-L-glutamate 5-semialdehyde + L-Glutamate (R02283, EC 2.6.1.11). Catalysed by acetylornithine/N-succinyldiaminopimelate aminotransferase: DQF64_06755.
5) N-Acetylornithine <=> L-Ornithine. N-Acetylornithine + L-Glutamate <=> L-Ornithine + N-Acetyl-L-glutamate (R02282, EC 2.3.1.35). Catalysed by glutamate N-acetyltransferase / amino-acid N-acetyltransferase: argJ.

[Arginine biosynthesis, ornithine => arginine (module M00844, complete in this genome)]
1) Carbamoyl phosphate + L-Ornithine => L-Citrulline. Carbamoyl phosphate + L-Ornithine <=> Orthophosphate + L-Citrulline (R01398, EC 2.1.3.3). Catalysed by ornithine carbamoyltransferase: argF (DQF64_07050).
2) L-Citrulline + L-Aspartate => N-(L-Arginino)succinate. ATP + L-Citrulline + L-Aspartate <=> AMP + Diphosphate + N-(L-Arginino)succinate (R01954, EC 6.3.4.5). Catalysed by argininosuccinate synthase: DQF64_09590.
3) N-(L-Arginino)succinate => L-Arginine + Fumarate. N-(L-Arginino)succinate <=> Fumarate + L-Arginine (R01086, EC 4.3.2.1). Catalysed by argininosuccinate lyase: argH (DQF64_01790).

[Ornithine-ammonia cycle (module M00978, partly present)]
1) Ammonia => L-Glutamine. ATP + L-Glutamate + Ammonia <=> ADP + Orthophosphate + L-Glutamine (R00253, EC 6.3.1.2). Catalysed by glutamine synthetase: glnA (DQF64_08150).
2) L-Glutamine => Carbamoyl phosphate. 2 ATP + L-Glutamine + HCO3- + H2O <=> 2 ADP + Orthophosphate + L-Glutamate + Carbamoyl phosphate (R00575, EC 6.3.5.5). Catalysed by carbamoyl-phosphate synthase large subunit: carB (DQF64_10270); carbamoyl-phosphate synthase small subunit: DQF64_10255.
3) Carbamoyl phosphate => L-Citrulline. Reaction R01398 (argF), as in step 1 of module M00844.
4) L-Citrulline => N-(L-Arginino)succinate. Reaction R01954 (DQF64_09590), as in step 2 of module M00844.
5) N-(L-Arginino)succinate => L-Arginine. Reaction R01086 (argH), as in step 3 of module M00844.
6) L-Arginine => CO2 + Ammonia. Reaction R13308. No gene is listed for this step.

[Further reactions]
  L-Glutamate <=> Ammonia. L-Glutamate + NAD+ + H2O <=> 2-Oxoglutarate + Ammonia + NADH + H+ (R00243, EC 1.4.1.2). Catalysed by glutamate dehydrogenase: DQF64_07885.
  L-Glutamate <=> Ammonia. L-Glutamate + NADP+ + H2O <=> 2-Oxoglutarate + Ammonia + NADPH + H+ (R00248, EC 1.4.1.4). Catalysed by glutamate dehydrogenase (NADP+): DQF64_11425.
  L-Glutamine => Ammonia. L-Glutamine + H2O <=> L-Glutamate + Ammonia (R00256, EC 6.3.5.5). Catalysed by carbamoyl-phosphate synthase large subunit: carB; carbamoyl-phosphate synthase small subunit: DQF64_10255.
  2-Oxoglutarate => L-Glutamate. L-Alanine + 2-Oxoglutarate <=> Pyruvate + L-Glutamate (R00258, EC 2.6.1.2). Catalysed by alanine-synthesizing transaminase: DQF64_07620.

[Modules complete in this genome]
  Ornithine biosynthesis, glutamate => ornithine (M00028)
  Arginine biosynthesis, ornithine => arginine (M00844)
